Organism: Aegilops tauschii
Source: MapMan bin assignment (PLAZA 5.0)

Genes assigned to this bin (1):
- AET6Gv20786300

MapMan bin: Protein biosynthesis > organelle machinery > plastidial ribosome > large ribosomal subunit proteome > component psRPL29
Identifier: 17.7.2.1.25
Parent bin: Protein biosynthesis > organelle machinery > plastidial ribosome > large ribosomal subunit proteome
